Glutathione biosynthesis in Neogale vison

Class: Sulfur metabolism. Proteins placed by automatic annotation (unreviewed entries).

Sub-pathway: glutathione from L-cysteine and L-glutamate
Step 1 of 2: glutamate--cysteine ligase (EC 6.3.2.2). Genes: GSH1 (U6CTN8), ENSNVIG00000008195.1 (A0A8C7ATX8)
  L-cysteine + L-glutamate + ATP = gamma-L-glutamyl-L-cysteine + ADP + phosphate + H(+) [RHEA:13285]
Step 2 of 2: glutathione synthase (EC 6.3.2.3). Genes: GSS (A0A8C7BFM9)
  gamma-L-glutamyl-L-cysteine + glycine + ATP = glutathione + ADP + phosphate + H(+) [RHEA:13557]

Not placed at a step:
Other members. Genes: GSH0 (U6CQS3), GCLM (A0A8C7BLJ8)
